Organism: Acinetobacter ursingii ANC 3649. Proteins placed by automatic annotation (unreviewed entries).

Sub-pathway: N(2)-acetyl-L-ornithine from L-glutamate
Step 1 of 4: amino-acid N-acetyltransferase (EC 2.3.1.1). Genes: argA (F942_00028, N9DK60)
  L-glutamate + acetyl-CoA = N-acetyl-L-glutamate + CoA + H(+) [RHEA:24292]
Step 1 of 4: amino-acid N-acetyltransferase (EC 2.3.1.1); glutamate N-acetyltransferase (EC 2.3.1.35). Genes: argJ (F942_00450, N9DF60)
  L-glutamate + acetyl-CoA = N-acetyl-L-glutamate + CoA + H(+) [RHEA:24292]
  N(2)-acetyl-L-ornithine + L-glutamate = N-acetyl-L-glutamate + L-ornithine [RHEA:15349]
Step 2 of 4: acetylglutamate kinase (EC 2.7.2.8). Genes: argB (F942_01282, N9DBJ0)
  N-acetyl-L-glutamate + ATP = N-acetyl-L-glutamyl 5-phosphate + ADP [RHEA:14629]
Step 3 of 4: N-acetyl-gamma-glutamyl-phosphate reductase (EC 1.2.1.38). Genes: argC (F942_02127, N9C0G4)
  N-acetyl-L-glutamate 5-semialdehyde + phosphate + NADP(+) = N-acetyl-L-glutamyl 5-phosphate + NADPH + H(+) [RHEA:21588]
Step 4 of 4: acetylornithine transaminase (EC 2.6.1.11). Genes: argD (F942_02599, N9D7Y1)
  N(2)-acetyl-L-ornithine + 2-oxoglutarate = N-acetyl-L-glutamate 5-semialdehyde + L-glutamate [RHEA:18049]

Sub-pathway: carbamoyl phosphate from bicarbonate
Step 1 of 1: carbamoyl-phosphate synthase (glutamine-hydrolyzing) (EC 6.3.5.5). Genes: carA (F942_01676, N9C1C6)
  hydrogencarbonate + L-glutamine + 2 ATP + H2O = carbamoyl phosphate + L-glutamate + 2 ADP + phosphate + 2 H(+) [RHEA:18633]
  L-glutamine + H2O = L-glutamate + NH4(+) [RHEA:15889]
Step 1 of 1: carbamoyl-phosphate synthase (glutamine-hydrolyzing) (EC 6.3.5.5); carbamoyl-phosphate synthase (ammonia) (EC 6.3.4.16). Genes: carB (F942_01675, N9C2A6)
  hydrogencarbonate + L-glutamine + 2 ATP + H2O = carbamoyl phosphate + L-glutamate + 2 ADP + phosphate + 2 H(+) [RHEA:18633]
  hydrogencarbonate + NH4(+) + 2 ATP = carbamoyl phosphate + 2 ADP + phosphate + 2 H(+) [RHEA:18029]

Sub-pathway: L-arginine from L-ornithine and carbamoyl phosphate
Step 2 of 3: argininosuccinate synthase (EC 6.3.4.5). Genes: argG (F942_01520, N9DAX7)
  L-citrulline + L-aspartate + ATP = 2-(N(omega)-L-arginino)succinate + AMP + diphosphate + H(+) [RHEA:10932]
Step 3 of 3: argininosuccinate lyase (EC 4.3.2.1). Genes: argH (F942_00673, N9DI95)
  2-(N(omega)-L-arginino)succinate = fumarate + L-arginine [RHEA:24020]

Pathway: L-arginine biosynthesis (amino-acid biosynthesis) in Acinetobacter ursingii ANC 3649.
